EMBL GEMs Thermosipho africanus TCF52B: Membrane Lipid Metabolism
Organism: Thermosipho africanus TCF52B
39 reactions and 7 genes.
The model file names no subsystems; reactions are grouped by the subsystem or pathway that their identifiers have in BiGG, VMH, KEGG or MetaCyc, so a group may be only a fragment of its pathway.

- Butanoyl-CoA + FAD ⇌ Crotonoyl-CoA + FADH2 in the cytosol. Acyl-CoA dehydrogenase (butanoyl-CoA) (EC 1.3.99.3), encoded by WP_012579757.1.
- (S)-3-Hydroxybutanoyl-CoA ⇌ Crotonoyl-CoA + H2O in the cytosol. 3-hydroxyacyl-CoA dehydratase (3-hydroxybutanoyl-CoA) (EC 4.2.1.55), no gene assigned.
- FAD + Hexanoyl-CoA (n-C6:0CoA) ⇌ FADH2 + Trans-Hex-2-enoyl-CoA in the cytosol. Acyl-CoA dehydrogenase (hexanoyl-CoA) (EC 1.3.99.3), encoded by WP_012579757.1.
- FAD + Octanoyl-CoA (n-C8:0CoA) ⇌ FADH2 + Trans-Oct-2-enoyl-CoA in the cytosol. Acyl-CoA dehydrogenase (octanoyl-CoA) (EC 1.3.99.3), encoded by WP_012579757.1.
- (S)-3-Hydroxyoctanoyl-CoA ⇌ H2O + Trans-Oct-2-enoyl-CoA in the cytosol. 3-hydroxyacyl-CoA dehydratase (3-hydroxyoctanoyl-CoA) (EC 4.2.1.74), no gene assigned.
- Dodecanoyl-CoA (n-C12:0CoA) + FAD → Trans-Dodec-2-enoyl-CoA + FADH2 in the cytosol. Acyl-CoA dehydrogenase (dodecanoyl-CoA) (EC 1.3.99.3), encoded by WP_012579757.1.
- (S)-3-Hydroxydodecanoyl-CoA ⇌ Trans-Dodec-2-enoyl-CoA + H2O in the cytosol. 3-hydroxyacyl-CoA dehydratase (3-hydroxydodecanoyl-CoA) (EC 4.2.1.74), no gene assigned.
- FAD + Tetradecanoyl-CoA (n-C14:0CoA) ⇌ FADH2 + Trans-Tetradec-2-enoyl-CoA in the cytosol. Acyl-CoA dehydrogenase (tetradecanoyl-CoA) (EC 1.3.99.3), encoded by WP_012579757.1.
- Tetradecenoyl-CoA (n-C14:1CoA) ⇌ Trans-Tetradec-2-enoyl-CoA in the cytosol. 3-cis-2-trans-enoyl-CoA isomerase (EC 5.3.3.8), encoded by WP_049750552.1.
- (S)-3-Hydroxytetradecanoyl-CoA ⇌ H2O + Trans-Tetradec-2-enoyl-CoA in the cytosol. 3-hydroxyacyl-CoA dehydratase (3-hydroxytetradecanoyl-CoA) (EC 4.2.1.74), no gene assigned.
- FAD + Stearoyl-CoA (n-C18:0CoA) ⇌ FADH2 + Trans-Octadec-2-enoyl-CoA in the cytosol. Acyl-CoA dehydrogenase (octadecanoyl-CoA), encoded by WP_012579757.1.
- Octadecenoyl-CoA (n-C18:1CoA) ⇌ Trans-Octadec-2-enoyl-CoA in the cytosol. 3-cis-2-trans-enoyl-CoA isomerase (EC 5.3.3.8), encoded by WP_049750552.1.
- (S)-3-Hydroxyoctadecanoyl-CoA ⇌ H2O + Trans-Octadec-2-enoyl-CoA in the cytosol. 3-hydroxyacyl-CoA dehydratase (3-hydroxyoctadecanoyl-CoA) (EC 4.2.1.134), no gene assigned.
- Hexadecenoyl-CoA (n-C16:1CoA) ⇌ Trans-Hexadec-2-enoyl-CoA in the cytosol. 3-cis-2-trans-enoyl-CoA isomerase (EC 5.3.3.8), encoded by WP_049750552.1.
- FAD + Palmitoyl-CoA (n-C16:0CoA) ⇌ FADH2 + Trans-Hexadec-2-enoyl-CoA in the cytosol. Acyl-CoA dehydrogenase (hexadecanoyl-CoA) (EC 1.3.99.3), encoded by WP_012579757.1.
- (S)-3-Hydroxyhexadecanoyl-CoA ⇌ H2O + Trans-Hexadec-2-enoyl-CoA in the cytosol. 3-hydroxyacyl-CoA dehydratase (3-hydroxyhexadecanoyl-CoA) (EC 4.2.1.74), no gene assigned.
- (S)-3-Hydroxydecanoyl-CoA ⇌ Trans-Dec-2-enoyl-CoA + H2O in the cytosol. 3-hydroxyacyl-CoA dehydratase (3-hydroxydecanoyl-CoA) (EC 4.2.1.74), no gene assigned.
- Decanoyl-CoA (n-C10:0CoA) + FAD ⇌ Trans-Dec-2-enoyl-CoA + FADH2 in the cytosol. Acyl-CoA dehydrogenase (decanoyl-CoA) (EC 1.3.99.3), encoded by WP_012579757.1.
- (S)-3-Hydroxybutanoyl-CoA + NAD+ → Acetoacetyl-CoA + H+ + NADH in the cytosol. 3-hydroxyacyl-CoA dehydrogenase (acetoacetyl-CoA) (EC 1.1.1.35), encoded by WP_049750552.1.
- 2 Acetyl-CoA ⇌ Acetoacetyl-CoA + CoA in the cytosol. Acetyl-CoA C-acetyltransferase (EC 2.3.1.9), encoded by WP_004101869.1.
- (S)-3-Hydroxyoctanoyl-CoA + NAD+ → 3-Oxooctanoyl-CoA + H+ + NADH in the cytosol. 3-hydroxyacyl-CoA dehydrogenase (3-oxooctanoyl-CoA) (EC 1.1.1.35), encoded by WP_049750552.1.
- Acetyl-CoA + Hexanoyl-CoA (n-C6:0CoA) ⇌ 3-Oxooctanoyl-CoA + CoA in the cytosol. Acetyl-CoA C-acyltransferase (hexanoyl-CoA) (r) (EC 2.3.1.9), encoded by WP_004101869.1.
- (S)-3-Hydroxydecanoyl-CoA + NAD+ → 3-Oxodecanoyl-CoA + H+ + NADH in the cytosol. 3-hydroxyacyl-CoA dehydrogenase (3-oxodecanoyl-CoA) (EC 1.1.1.35), encoded by WP_049750552.1.
- Acetyl-CoA + Octanoyl-CoA (n-C8:0CoA) ⇌ 3-Oxodecanoyl-CoA + CoA in the cytosol. Acetyl-CoA C-acyltransferase (octanoyl-CoA) (r) (EC 2.3.1.9), encoded by WP_004101869.1.
- (S)-3-Hydroxydodecanoyl-CoA + NAD+ → 3-Oxododecanoyl-CoA + H+ + NADH in the cytosol. 3-hydroxyacyl-CoA dehydrogenase (3-oxododecanoyl-CoA) (EC 1.1.1.35), encoded by WP_049750552.1.
- 3-Oxododecanoyl-CoA + CoA → Acetyl-CoA + Decanoyl-CoA (n-C10:0CoA) in the cytosol. Acetyl-CoA C-acyltransferase (decanoyl-CoA) (r) (EC 2.3.1.9), encoded by WP_004101869.1.
- Acetyl-CoA + Butanoyl-CoA ⇌ 3-Oxohexanoyl-CoA + CoA in the cytosol. Acetyl-CoA C-acyltransferase (butanoyl-CoA) (r) (EC 2.3.1.9), encoded by WP_004101869.1.
- 3-Oxohexanoyl-CoA + H+ + NADH ⇌ (S)-3-Hydroxyhexanoyl-CoA + NAD+ in the cytosol. 3-hydroxyacyl-CoA dehydrogenase (3-oxohexanoyl-CoA) (EC 1.1.1.35), no gene assigned.
- (S)-3-Hydroxyhexanoyl-CoA + NAD+ → 3-Oxohexanoyl-CoA + H+ + NADH in the cytosol. 3-hydroxyacyl-CoA dehydrogenase (3-oxohexanoyl-CoA) (EC 1.1.1.35), encoded by WP_049750552.1.
- Acetyl-CoA + Dodecanoyl-CoA (n-C12:0CoA) ⇌ 3-Oxotetradecanoyl-CoA + CoA in the cytosol. Acetyl-CoA C-acyltransferase (dodecanoyl-CoA) (r) (EC 2.3.1.9), encoded by WP_004101869.1.
- Acetyl-CoA + Tetradecanoyl-CoA (n-C14:0CoA) ⇌ 3-Oxohexadecanoyl-CoA + CoA in the cytosol. Acetyl-CoA C-acyltransferase (tetradecanoyl-CoA) (r) (EC 2.3.1.9), encoded by WP_004101869.1.
- 3-Oxooctadecanoyl-CoA + CoA ⇌ Acetyl-CoA + Palmitoyl-CoA (n-C16:0CoA) in the cytosol. Acetyl-CoA acyltransferase (hexadecanoyl-CoA), (r), encoded by WP_004101869.1.
- Acetyl-CoA + ATP + Bicarbonate → ADP + H+ + Malonyl-CoA + Phosphate in the cytosol. Acetyl-CoA carboxylase (EC 6.4.1.2), encoded by WP_012580212.1 and WP_012580214.1.
- Acyl carrier protein + Malonyl-CoA ⇌ CoA + Malonyl-[acyl-carrier protein] in the cytosol. Malonyl-CoA-ACP transacylase (EC 2.3.1.86), encoded by WP_012580421.1.
- Acetyl-ACP + H+ + Malonyl-[acyl-carrier protein] → Acyl carrier protein + Acetoacetyl-ACP + CO2 in the cytosol. Beta-ketoacyl-ACP synthase (EC 2.3.1.86), encoded by WP_012580417.1.
- Acyl carrier protein + Acetyl-CoA ⇌ Acetyl-ACP + CoA in the cytosol. Acetyl-CoA ACP transacylase (EC 2.3.1.86), encoded by WP_012580417.1.
- (S)-3-Hydroxytetradecanoyl-CoA + NAD+ → 3-Oxotetradecanoyl-CoA + H+ + NADH in the cytosol. 3-hydroxyacyl-CoA dehydrogenase (3-oxotetradecanoyl-CoA) (EC 1.1.1.35), encoded by WP_049750552.1.
- (S)-3-Hydroxyhexadecanoyl-CoA + NAD+ → 3-Oxohexadecanoyl-CoA + H+ + NADH in the cytosol. 3-hydroxyacyl-CoA dehydrogenase (3-oxohexadecanoyl-CoA) (EC 1.1.1.35), encoded by WP_049750552.1.
- (S)-3-Hydroxyoctadecanoyl-CoA + NAD+ → 3-Oxooctadecanoyl-CoA + H+ + NADH in the cytosol. 3-hydroxyacyl-CoA dehydrogenase (3-oxooctadecanoyl-CoA) (EC 1.1.1.35), encoded by WP_049750552.1.

Genes: WP_004101869.1, WP_012580212.1, WP_012580214.1, WP_012579757.1, WP_012580417.1, WP_049750552.1, WP_012580421.1